# Riboflavin metabolism - Legionella lansingensis
KEGG pathway llg00740
Organism: Legionella lansingensis (Prokaryotes > Bacteria > other Gammaproteobacteria > Legionella)
Projected from a reference pathway through KEGG orthologs, so not all of it need apply to this organism.
Class: Metabolism > Metabolism of cofactors and vitamins

Riboflavin biosynthesis, plants and bacteria, GTP => riboflavin/FMN/FAD (module M00125, partly present)
Step 1: GTP => 2,5-Diamino-6-(5-phospho-D-ribosylamino)pyrimidin-4(3H)-one. GTP + 4 H2O <=> Formate + 2,5-Diamino-6-(5-phospho-D-ribosylamino)pyrimidin-4(3H)-one + 2 Orthophosphate (R00425, EC 3.5.4.25). Catalysed by 3,4-dihydroxy 2-butanone 4-phosphate synthase / GTP cyclohydrolase II: ribA (44548918_01538).
Step 2: 2,5-Diamino-6-(5-phospho-D-ribosylamino)pyrimidin-4(3H)-one => 5-Amino-6-(5'-phosphoribosylamino)uracil. 2,5-Diamino-6-(5-phospho-D-ribosylamino)pyrimidin-4(3H)-one + H2O <=> 5-Amino-6-(5'-phosphoribosylamino)uracil + Ammonia (R03459, EC 3.5.4.26). Catalysed by diaminohydroxyphosphoribosylaminopyrimidine deaminase / 5-amino-6-(5-phosphoribosylamino)uracil reductase: ribD (44548918_01540).
Step 3: 5-Amino-6-(5'-phosphoribosylamino)uracil => 5-Amino-6-(5'-phospho-D-ribitylamino)uracil. 5-Amino-6-(5'-phospho-D-ribitylamino)uracil + NADP+ <=> 5-Amino-6-(5'-phosphoribosylamino)uracil + NADPH + H+ (R03458, EC 1.1.1.193). Catalysed by diaminohydroxyphosphoribosylaminopyrimidine deaminase / 5-amino-6-(5-phosphoribosylamino)uracil reductase: ribD.
Step 4: 5-Amino-6-(5'-phospho-D-ribitylamino)uracil => 5-Amino-6-(1-D-ribitylamino)uracil. Reaction R07280. No gene is listed for this step.
Step 5: New starting compound: D-Ribulose 5-phosphate => L-3,4-Dihydroxybutan-2-one 4-phosphate. D-Ribulose 5-phosphate <=> L-3,4-Dihydroxybutan-2-one 4-phosphate + Formate (R07281, EC 4.1.99.12). Catalysed by 3,4-dihydroxy 2-butanone 4-phosphate synthase / GTP cyclohydrolase II: ribA.
Step 6: 5-Amino-6-(1-D-ribitylamino)uracil + L-3,4-Dihydroxybutan-2-one 4-phosphate => 6,7-Dimethyl-8-(D-ribityl)lumazine. 5-Amino-6-(1-D-ribitylamino)uracil + L-3,4-Dihydroxybutan-2-one 4-phosphate <=> 6,7-Dimethyl-8-(D-ribityl)lumazine + 2 H2O + Orthophosphate (R04457, EC 2.5.1.78). Catalysed by 6,7-dimethyl-8-ribityllumazine synthase: ribH (44548918_01537).
Step 7: 6,7-Dimethyl-8-(D-ribityl)lumazine => Riboflavin. 2 6,7-Dimethyl-8-(D-ribityl)lumazine <=> Riboflavin + 5-Amino-6-(1-D-ribitylamino)uracil (R00066, EC 2.5.1.9). Catalysed by riboflavin synthase: ribE (44548918_01539).
Step 8: Riboflavin => FMN. ATP + Riboflavin <=> ADP + FMN (R00549, EC 2.7.1.26). Catalysed by riboflavin kinase / FMN adenylyltransferase: ribF (44548918_00841).
Step 9: FMN => FAD. ATP + FMN <=> Diphosphate + FAD (R00161, EC 2.7.7.2). Catalysed by riboflavin kinase / FMN adenylyltransferase: ribF.

Further reactions
  Dimethylallyl phosphate + Reduced FMN => Prenylated FMNH2. Dimethylallyl phosphate + Reduced FMN <=> Prenylated FMNH2 + Orthophosphate (R11225, EC 2.5.1.129). Catalysed by flavin prenyltransferase: ubiX (44548918_01907).
  Dimethylallyl diphosphate => Dimethylallyl phosphate. Dimethylallyl diphosphate + H2O <=> Dimethylallyl phosphate + Orthophosphate (R12896, EC 3.6.1.-). Catalysed by ADP-ribose diphosphatase: nudF (44548918_00029).
